Butanoate metabolism - Fragaria vesca (woodland strawberry)
KEGG pathway fve00650
Organism: Fragaria vesca (woodland strawberry) (Eukaryotes > Plants > Eudicots > Rose family)
Genes are placed on KEGG's reference pathway by orthology. The organism may not use every step.
Class: Metabolism > Carbohydrate metabolism

## GABA (gamma-Aminobutyrate) shunt (module M00027, complete in this genome)
1. L-Glutamate => 4-Aminobutanoate. L-Glutamate <=> 4-Aminobutanoate + CO2 (R00261, EC 4.1.1.15). Catalysed by glutamate decarboxylase: 101297585, 101294758, 101300439.
2. 4-Aminobutanoate <=> Succinate semialdehyde. 4-Aminobutanoate + Pyruvate <=> Succinate semialdehyde + L-Alanine (R10178, EC 2.6.1.96). Catalysed by 4-aminobutyrate---pyruvate transaminase: 101306251, 101311407.
3. Succinate semialdehyde => Succinate. Succinate semialdehyde + NAD+ + H2O <=> Succinate + NADH + H+ (R00713, EC 1.2.1.24). Catalysed by succinate-semialdehyde dehydrogenase, mitochondrial: 101300512.

## Ketone body biosynthesis, acetyl-CoA => acetoacetate/3-hydroxybutyrate/acetone (module M00088, partly present)
1. Acetyl-CoA <=> Acetoacetyl-CoA. 2 Acetyl-CoA <=> CoA + Acetoacetyl-CoA (R00238, EC 2.3.1.9). Catalysed by acetyl-CoA C-acetyltransferase: 101302909, 101310430.
2. Acetoacetyl-CoA + Acetyl-CoA => (S)-3-Hydroxy-3-methylglutaryl-CoA. (S)-3-Hydroxy-3-methylglutaryl-CoA + CoA <=> Acetyl-CoA + H2O + Acetoacetyl-CoA (R01978, EC 2.3.3.10). Catalysed by hydroxymethylglutaryl-CoA synthase: 101314462.
3. (S)-3-Hydroxy-3-methylglutaryl-CoA => Acetoacetate + Acetyl-CoA. (S)-3-Hydroxy-3-methylglutaryl-CoA <=> Acetyl-CoA + Acetoacetate (R01360, EC 4.1.3.4). Catalysed by hydroxymethylglutaryl-CoA lyase: 101302590, 101308719, 105351650.
4. Acetoacetate <=> (R)-3-Hydroxybutanoate. Reaction R01361. No gene is listed for this step.
5. From the product of step 3: Acetoacetate => Acetone. Reaction R01366. No gene is listed for this step.

## Further reactions
Pyruvate => (S)-2-Acetolactate. (S)-2-Acetolactate + CO2 <=> 2 Pyruvate (R00226, EC 2.2.1.6). Catalysed by acetolactate synthase I/II/III large subunit: 101292251; acetolactate synthase I/III small subunit: 101315221, 101311520, 101295370.
Butanoic acid => Butanoyl-CoA. ATP + Butanoic acid + CoA <=> AMP + Diphosphate + Butanoyl-CoA (R01176, EC 6.2.1.2). Catalysed by acetate/butyrate---CoA ligase: 101314929.
Crotonoyl-CoA <=> (S)-3-Hydroxybutanoyl-CoA. (S)-3-Hydroxybutanoyl-CoA <=> Crotonoyl-CoA + H2O (R03026, EC 4.2.1.17). Catalysed by enoyl-CoA hydratase: 101304553.
(S)-3-Hydroxybutanoyl-CoA <=> Acetoacetyl-CoA. (S)-3-Hydroxybutanoyl-CoA + NADP+ <=> Acetoacetyl-CoA + NADPH + H+ (R01976, EC 1.1.1.157). Catalysed by 3-hydroxybutyryl-CoA dehydrogenase: 101304468.
2-Oxoglutarate => 2-Hydroxyglutarate. 2-Hydroxyglutarate + FAD <=> 2-Oxoglutarate + FADH2 (R03534, EC 1.1.99.2). Catalysed by 2-hydroxyglutarate dehydrogenase: 101311454.
4-Hydroxybutanoic acid <=> Succinate semialdehyde. 4-Hydroxybutanoic acid + NADP+ <=> Succinate semialdehyde + H+ + NADPH (R09281, EC 1.1.1.-). Catalysed by glyoxylate/succinic semialdehyde reductase: 101294441, 101309364.

## Modules complete in this genome
GABA (gamma-Aminobutyrate) shunt (M00027)
